L-serine biosynthesis in Mycobacterium talmoniae

Class: Amino-acid biosynthesis. Proteins placed by automatic annotation (unreviewed entries).

Sub-pathway: L-serine from 3-phospho-D-glycerate
Step 1 of 3: phosphoglycerate dehydrogenase (EC 1.1.1.95); 2-oxoglutarate reductase (EC 1.1.1.399). Genes: BKN37_04570 (A0A1S1NIJ1)
  (2R)-3-phosphoglycerate + NAD(+) = 3-phosphooxypyruvate + NADH + H(+) [RHEA:12641]
  (R)-2-hydroxyglutarate + NAD(+) = 2-oxoglutarate + NADH + H(+) [RHEA:49612]
Step 2 of 3: phosphoserine transaminase (EC 2.6.1.52). Genes: serC (BKN37_16270, A0A1S1NHA1)
  O-phospho-L-serine + 2-oxoglutarate = 3-phosphooxypyruvate + L-glutamate [RHEA:14329]
  4-(phosphooxy)-L-threonine + 2-oxoglutarate = (R)-3-hydroxy-2-oxo-4-phosphooxybutanoate + L-glutamate [RHEA:16573]
Step 3 of 3: phosphoserine phosphatase (EC 3.1.3.3). Genes: BKN37_05960 (A0A1S1NMJ8)
  O-phospho-D-serine + H2O = D-serine + phosphate [RHEA:24873]
  O-phospho-L-serine + H2O = L-serine + phosphate [RHEA:21208]
